MapMan bin: Coenzyme metabolism > iron-sulfur cluster assembly machinery > mitochondrial ISC system
Species: Calamus simplicifolius
Database: MapMan bin assignment (PLAZA 5.0)
Identifier: 7.11.2
Parent bin: Coenzyme metabolism > iron-sulfur cluster assembly machinery
Child terms with annotated genes: Coenzyme metabolism > iron-sulfur cluster assembly machinery > mitochondrial ISC system > assembly phase (16); Coenzyme metabolism > iron-sulfur cluster assembly machinery > mitochondrial ISC system > transfer phase (10); Coenzyme metabolism > iron-sulfur cluster assembly machinery > mitochondrial ISC system > export machinery (3)

Coenzyme metabolism > iron-sulfur cluster assembly machinery > mitochondrial ISC system > assembly phase (16):
CALSI_Maker00029369, CALSI_Maker00004407, CALSI_Maker00028009, CALSI_Maker00012953, CALSI_Maker00014902, CALSI_Maker00032784, CALSI_Maker00049057, CALSI_Maker00014894, CALSI_Maker00015877, CALSI_Maker00038478, CALSI_Maker00015880, CALSI_Maker00041163, CALSI_Maker00002476, CALSI_Maker00009179, CALSI_Maker00048907, CALSI_Maker00002648

Coenzyme metabolism > iron-sulfur cluster assembly machinery > mitochondrial ISC system > transfer phase (10):
CALSI_Maker00004056, CALSI_Maker00008531, CALSI_Maker00008685, CALSI_Maker00011191, CALSI_Maker00016403, CALSI_Maker00021713, CALSI_Maker00025376, CALSI_Maker00039043, CALSI_Maker00040210, CALSI_Maker00048223

Coenzyme metabolism > iron-sulfur cluster assembly machinery > mitochondrial ISC system > export machinery (3):
CALSI_Maker00013499, CALSI_Maker00034855, CALSI_Maker00045994
